# Secondary metabolism > phenolics > p-coumaroyl-CoA biosynthesis > phenylalanine ammonia lyase activity > phenylalanine ammonia lyase (PAL)

Organism: Lactuca sativa
Source: MapMan bin assignment (PLAZA 5.0)

Genes assigned to this bin (5):
Lsat_1_v5_gn_6_31080, Lsat_1_v5_gn_2_106520, Lsat_1_v5_gn_6_31000, Lsat_1_v5_gn_9_68321, Lsat_1_v5_gn_2_106540

Identifier: 9.2.1.1.1
Parent bin: Secondary metabolism > phenolics > p-coumaroyl-CoA biosynthesis > phenylalanine ammonia lyase activity
